L-threonine biosynthesis in Pseudozyma hubeiensis SY62

Class: Amino-acid biosynthesis. Proteins placed by automatic annotation (unreviewed entries).

Sub-pathway: L-threonine from L-aspartate
Step 3 of 5: homoserine dehydrogenase (EC 1.1.1.3). Genes: PHSY_003835 (R9PDU0)
  L-homoserine + NADP(+) = L-aspartate 4-semialdehyde + NADPH + H(+) [RHEA:15761]
Step 4 of 5: homoserine kinase (EC 2.7.1.39). Genes: PHSY_002380 (R9P136)
  L-homoserine + ATP = O-phospho-L-homoserine + ADP + H(+) [RHEA:13985]
